EMBL GEMs Ensifer aridi TW10: Aromatic Acid Breakdown
Organism: Ensifer aridi TW10
3 reactions and 3 genes.
The model file names no subsystems; reactions are grouped by the subsystem or pathway that their identifiers have in BiGG, VMH, KEGG or MetaCyc, so a group may be only a fragment of its pathway.

- H+ [periplasm] + 3 Hydroxyphenylacetic acid [periplasm] => H+ [cytosol] + 3 Hydroxyphenylacetic acid [cytosol]. HPA permease, encoded by WP_026616745.1.
- H+ + Nicotinamide adenine dinucleotide - reduced + O2 + 3 Hydroxyphenylacetic acid => H2O + Nicotinamide adenine dinucleotide + 3-4-Dihydroxyphenylacetate in the cytosol. HPA monooxygenase (EC 1.14.14.9), no gene assigned.
- Phenylacetic acid [extracellular space] <=> Phenylacetic acid [periplasm]. Phenylacetic acid transport via outer membrane porin, encoded by WP_026615571.1 or WP_026615727.1.

Genes: WP_026616745.1, WP_026615571.1, WP_026615727.1